Organism: Zhongshania antarctica. Proteins placed by automatic annotation (unreviewed entries).

Member: glycerol-3-phosphate dehydrogenase [NAD(P)(+)] (EC 1.1.1.94); glycerol-3-phosphate dehydrogenase (NAD(+)) (EC 1.1.1.8). Genes: gpsA (HNQ57_002727, A0A840R5G5)
  sn-glycerol 3-phosphate + NAD(+) = dihydroxyacetone phosphate + NADH + H(+) [RHEA:11092]
  sn-glycerol 3-phosphate + NADP(+) = dihydroxyacetone phosphate + NADPH + H(+) [RHEA:11096]

Pathway: glycerophospholipid metabolism (membrane lipid metabolism) in Zhongshania antarctica.
